A KEGG organism pathway
Organism: Actinokineospora auranticolor (Prokaryotes > Bacteria > Actinomycetota > Actinokineospora)
Genes are placed on KEGG's reference pathway by orthology. The organism may not use every step.
Only part of this genome's gene assignments is listed here.

## Reaction sequence 1 (genes listed for only part of it)
Step 1: dTDP-4-oxo-6-deoxy-D-glucose => dTDP-3,4-dioxo-2,6-dideoxy-D-glucose. dTDP-4-oxo-6-deoxy-D-glucose <=> dTDP-3,4-dioxo-2,6-dideoxy-D-glucose + H2O (R05518, EC 4.2.1.159). Catalysed by dTDP-4-dehydro-6-deoxy-alpha-D-glucopyranose 2,3-dehydratase: knm28 (V5P93_001200), V5P93_004384.
Step 2: dTDP-3,4-dioxo-2,6-dideoxy-D-glucose => dTDP-4-oxo-2,6-dideoxy-D-allose. Reaction R11051.
Step 3: dTDP-4-oxo-2,6-dideoxy-D-allose => dTDP-3-methyl-4-oxo-2,6-dideoxy-D-glucose. Reaction R08933.
Step 4: dTDP-3-methyl-4-oxo-2,6-dideoxy-D-glucose <=> dTDP-3-methyl-4-oxo-2,6-dideoxy-L-allose (R08934, EC 5.1.3.-). Catalysed by NDP-hexose 5-epimerase: rfbC (V5P93_004381); 5-epimerase: knm31 (V5P93_001203), rfbC (V5P93_006495).
Step 5: dTDP-3-methyl-4-oxo-2,6-dideoxy-L-allose => dTDP-L-mycarose. dTDP-3-methyl-4-oxo-2,6-dideoxy-L-allose + NADPH + H+ <=> dTDP-L-mycarose + NADP+ (R06436, EC 1.1.1.-). Catalysed by dTDP-4-keto-6-deoxy-L-hexose 4-reductase: knm29 (V5P93_001201).

## Reaction sequence 2 (genes listed for only part of it)
Step 1: D-Glucose 1-phosphate => dTDP-glucose. dTTP + D-Glucose 1-phosphate <=> Diphosphate + dTDP-glucose (R02328, EC 2.7.7.24). Catalysed by glucose-1-phosphate thymidylyltransferase: knm32 (V5P93_001204), rfbA (V5P93_004387), rfbA (V5P93_006872).
Step 2: dTDP-glucose => dTDP-4-oxo-6-deoxy-D-glucose. dTDP-glucose <=> dTDP-4-oxo-6-deoxy-D-glucose + H2O (R06513, EC 4.2.1.46). Catalysed by dTDP-glucose 4,6-dehydratase: rfbB (V5P93_004388), rfbB (V5P93_006558).
Step 3: dTDP-4-oxo-6-deoxy-D-glucose => dTDP-4-dehydro-beta-L-rhamnose. Reaction R06514.
Step 4: dTDP-4-dehydro-beta-L-rhamnose => dTDP-L-rhamnose. dTDP-L-rhamnose + NADP+ <=> dTDP-4-dehydro-beta-L-rhamnose + NADPH + H+ (R02777, EC 1.1.1.133). Catalysed by dTDP-4-dehydrorhamnose reductase: rfbD (V5P93_006557).

## Reaction sequence 3 (genes listed for only part of it)
Step 1: dTDP-4-oxo-6-deoxy-D-glucose => dTDP-3,4-dioxo-2,6-dideoxy-D-glucose. Reaction R05518 (knm28, V5P93_004384), as in step 1 of reaction sequence 1.
Step 2: dTDP-3,4-dioxo-2,6-dideoxy-D-glucose => dTDP-3-amino-2,3,6-trideoxy-4-keto-D-glucose. dTDP-3,4-dioxo-2,6-dideoxy-D-glucose + L-Glutamate <=> dTDP-3-amino-2,3,6-trideoxy-4-keto-D-glucose + 2-Oxoglutarate (R06631, EC 2.6.1.-). Catalysed by dTDP-3-amino-2,3,6-trideoxy-4-keto-D-glucose/dTDP-3-amino-3,4,6-trideoxy-alpha-D-glucose/dTDP-2,6-dideoxy-D-kanosamine transaminase: knm30 (V5P93_001202).
Step 3: dTDP-3-amino-2,3,6-trideoxy-4-keto-D-glucose => dTDP-3-N,N-dimethylamino-2,3,6-trideoxy-4-keto-D-glucose. Reaction R11045.
Step 4: dTDP-3-N,N-dimethylamino-2,3,6-trideoxy-4-keto-D-glucose <=> dTDP-3-N,N-dimethylamino-4-oxo-2,3,6-trideoxy-L-allose (R11046, EC 5.1.3.-). Catalysed by 5-epimerase: knm31, rfbC.
Step 5: dTDP-3-N,N-dimethylamino-4-oxo-2,3,6-trideoxy-L-allose => dTDP-L-megosamine. Reaction R11047.

## Further reactions
dTDP-4-oxo-2,6-dideoxy-D-allose <=> dTDP-4-oxo-2,6-dideoxy-L-mannose (R06433, EC 5.1.3.-). Catalysed by 5-epimerase: knm31, rfbC.
dTDP-3-oxo-4,6-dideoxy-D-glucose => dTDP-3-amino-3,4,6-trideoxy-D-glucose. dTDP-3-oxo-4,6-dideoxy-D-glucose + L-Glutamate <=> dTDP-3-amino-3,4,6-trideoxy-D-glucose + 2-Oxoglutarate (R06426, EC 2.6.1.106). Catalysed by dTDP-3-amino-2,3,6-trideoxy-4-keto-D-glucose/dTDP-3-amino-3,4,6-trideoxy-alpha-D-glucose/dTDP-2,6-dideoxy-D-kanosamine transaminase: knm30.
dTDP-3-oxo-2,6-dideoxy-D-glucose <=> dTDP-2,6-dideoxy-D-kanosamine (R08928). Catalysed by dTDP-3-amino-2,3,6-trideoxy-4-keto-D-glucose/dTDP-3-amino-3,4,6-trideoxy-alpha-D-glucose/dTDP-2,6-dideoxy-D-kanosamine transaminase: knm30.

Name of this pathway: Polyketide sugar unit biosynthesis - Actinokineospora auranticolor
KEGG pathway aaur00523
Class: Metabolism > Metabolism of terpenoids and polyketides
